Exchange and demand reactions in Aeromonas bestiarum
Subsystem of Aeromonas_bestiarum_S6_bc6_testmultiplegenomes (TheMEMOLab/SalmonMicrobialGenomeAtlas_SMGA), a genome-scale metabolic model of Aeromonas bestiarum. It holds 7 reactions.

Boundary reactions, cytosol, both ways: S-Adenosyl-4-methylthio-2-oxobutanoate.
Boundary reactions, extracellular space, both ways: Methane; L Cystine; Enterochelin; Fe(III)dicitrate; Fe-enterobactin; Tungstate.